GDP-L-fucose biosynthesis via de novo pathway in Helianthus annuus

Class: Nucleotide-sugar biosynthesis. Proteins placed by automatic annotation (unreviewed entries).

Sub-pathway: GDP-L-fucose from GDP-alpha-D-mannose
Step 2 of 2: GDP-L-fucose synthase (EC 1.1.1.271). Genes: HannXRQ_Chr15g0468821 (A0A251S7A6), GER2 (HannXRQ_Chr06g0170251, A0A251UGZ8)
  GDP-beta-L-fucose + NADP(+) = GDP-4-dehydro-alpha-D-rhamnose + NADPH + H(+) [RHEA:18885]
